Chromatin organisation > histone chaperone activities > CAF1 histone chaperone complex > component CAF1b/FAS2
Utricularia gibba, MapMan bin assignment (PLAZA 5.0)

Identifier: 12.2.1.2
Parent bin: Chromatin organisation > histone chaperone activities > CAF1 histone chaperone complex

Genes assigned to this bin (1):
- unitig_899.g14701
